Regulon: LOC104088698 targets (part 1 of 4)
Species: Nicotiana tomentosiformis
Database: PlantRegMap

Genes with the motif in their promoter (6846):
LOC104114040, LOC104086665, LOC104120203, LOC104115412, LOC104097872, LOC104085709, LOC104115627, LOC104087115, LOC104086508, LOC104120405, LOC104097299, LOC104102905, LOC104107970, LOC104105347, LOC104116603, LOC104104384, LOC104121141, LOC104113965, LOC104089443, LOC104107304, LOC104109153, LOC104110620, LOC104107012, LOC104090714, LOC104091607,
LOC104117742, LOC104114716, LOC104110908, LOC104105562, LOC104113399, LOC104098373, LOC104110454, LOC104091563, LOC104086019, LOC104099496, LOC104092557, LOC104111089, LOC104110845, LOC104087159, LOC104109493, LOC104096017, LOC104105063, LOC104095430, LOC104104929, LOC104109321, LOC104113592, LOC104109410, LOC104119425, LOC104099700, LOC104114280,
LOC104104089, LOC104116572, LOC104089559, LOC104088046, LOC104089342, LOC104085839, LOC104115779, LOC104101868, LOC104099666, LOC104116177, LOC104104058, LOC104098942, LOC104119253, LOC104087682, LOC104113217, LOC104094579, LOC104092266, LOC104112090, LOC104104755, LOC104096061, LOC104106023, LOC104097648, LOC104109934, LOC104116829, LOC104091336,
LOC104094736, LOC104096465, LOC104119866, LOC104116382, LOC104106348, LOC104120365, LOC104087001, LOC104113536, LOC104085430, LOC104094767, LOC104092600, LOC104097406, LOC104089326, LOC104102523, LOC104115597, LOC104096154, LOC104119886, LOC104114132, LOC104105380, LOC104117172, LOC104102878, LOC104115877, LOC104115344, LOC104086514, LOC104119241,
LOC104097515, LOC104096921, TRNAQ-UUG, LOC104086919, LOC104109122, LOC104103679, LOC104096320, LOC104116540, LOC104093181, LOC104121271, LOC104110244, LOC104096099, LOC104092555, LOC104116223, LOC104115506, trnG, LOC104119654, LOC104085792, LOC104109093, LOC104109784, LOC104102067, LOC104088872, LOC104119285, LOC104093557, LOC104116672,
LOC104088647, LOC104105323, LOC104117237, LOC104105421, LOC104105794, LOC104096491, LOC104094860, LOC104101457, LOC104102817, LOC104113844, LOC104110660, LOC104121269, LOC104106112, LOC104119722, LOC104114152, LOC104120032, LOC104104984, LOC104109750, LOC104115536, LOC104099030, LOC104088917, LOC104089936, LOC104100425, LOC104121193, LOC104090298,
LOC104103919, LOC104103687, LOC104089491, LOC104087189, LOC104099616, LOC104095506, LOC104108479, LOC104091979, LOC104120390, LOC104114830, LOC104097026, LOC104111246, LOC104103275, LOC104120336, LOC104106123, LOC104101274, LOC104089469, LOC104107154, LOC104102046, LOC104093558, LOC104109144, LOC104096706, LOC104093994, LOC104103801, LOC104118756,
LOC104112304, LOC104084770, LOC104106055, LOC104103622, LOC104102626, LOC104117672, LOC104117577, LOC104096309, LOC104084886, LOC104104194, LOC104095869, LOC104120346, LOC104085852, LOC104110642, LOC104084543, LOC104114664, LOC104108240, LOC104106936, LOC104114232, LOC104088966, LOC104103881, LOC104101227, LOC104099089, LOC104107245, LOC104099144,
LOC104098170, LOC104099634, LOC104094703, LOC104092731, LOC104101101, LOC104110247, LOC104111890, LOC104084537, LOC104107601, LOC104120125, LOC104106212, LOC104099453, LOC104116464, LOC104104966, LOC104095864, LOC104101279, LOC104104931, LOC104094690, LOC104109649, LOC104091641, LOC104090470, LOC104104422, LOC104098620, LOC104102504, LOC104086497,
LOC104112462, LOC104094448, LOC104116164, LOC104106911, LOC104117875, LOC104096962, LOC104118687, LOC104096310, LOC104114697, LOC104090850, LOC104118850, LOC104102595, LOC104084773, LOC104113955, LOC104117325, LOC104106597, LOC104095948, LOC104104750, LOC104107620, LOC104088670, LOC104115378, LOC104104631, LOC104120574, LOC104094430, LOC104109375,
LOC104105811, LOC104094948, LOC104102566, LOC104119256, LOC104090959, LOC104103781, LOC104111638, LOC104091787, LOC104099932, LOC104114887, LOC104112572, LOC104100689, LOC104089349, LOC104094963, LOC104101430, LOC104115128, LOC104096859, LOC104111915, LOC104115588, LOC104110382, LOC104086005, LOC104119936, LOC104118464, LOC104117424, LOC104099754,
LOC104116041, LOC104109196, LOC104110023, LOC104094873, LOC104085722, LOC104114096, LOC104115371, LOC104107497, LOC104103964, LOC104101595, LOC104104651, LOC104107545, LOC104097500, LOC104120190, LOC104110354, LOC104087236, LOC104101556, LOC104109737, LOC104103091, LOC104096475, LOC104100109, LOC104109188, LOC104116064, LOC104119191, LOC104102586,
LOC104112101, LOC104102412, LOC104095572, LOC104097947, LOC104108930, LOC104086267, LOC104110110, LOC104098585, LOC104110236, LOC104093517, LOC104087821, LOC104099872, LOC104087697, LOC104102215, LOC104089518, LOC104086208, LOC104102266, LOC104105372, LOC104100904, LOC104086764, LOC104086495, LOC104108407, LOC104086637, LOC104120022, LOC104105011,
LOC104086654, LOC104087963, LOC104094480, LOC104105426, LOC104104900, LOC104093598, LOC104092085, LOC104115299, LOC104113011, LOC104098150, LOC104110057, LOC104100609, LOC104114854, LOC104086097, LOC104108599, LOC104089740, LOC104104428, LOC104102633, LOC104112068, LOC104099611, LOC104118736, LOC104098432, LOC104098203, LOC104093841, LOC104090320,
LOC104085788, LOC104096963, LOC104121332, LOC104089266, LOC104106399, LOC104111103, LOC104093485, LOC104088570, LOC104107157, LOC104090940, LOC104109994, LOC104108097, LOC104120673, LOC104104632, LOC104103419, LOC104097569, LOC104096905, LOC104105538, LOC104098907, LOC104091766, LOC104115650, LOC104111591, LOC104119941, LOC104087196, LOC104111186,
LOC104111134, LOC104092674, LOC104116781, LOC104117145, LOC104091265, LOC104101631, LOC104113951, LOC104113479, LOC104094699, LOC104105423, LOC104091920, LOC104109424, LOC104100759, LOC104115010, LOC104089891, LOC104095655, LOC104112683, LOC104090160, LOC104093123, LOC104117141, LOC104090336, LOC104098258, LOC104121232, LOC104100795, LOC104119423,
LOC104086970, LOC104108148, LOC104118243, LOC104111434, LOC104093742, LOC104113483, LOC104091686, LOC104088306, LOC104104611, LOC104098010, LOC104091554, LOC104114464, LOC104105163, LOC104109588, LOC104103743, LOC104110802, LOC104107182, LOC104099171, LOC104116337, LOC104109775, LOC104100285, LOC104099358, LOC104090073, LOC104090326, LOC104086624,
LOC104114888, LOC104113408, LOC104088987, LOC104095735, LOC104103384, LOC104107374, LOC104108543, LOC104088501, LOC104111485, LOC104110891, LOC104089279, LOC104108475, LOC104115421, LOC104093227, LOC104085843, LOC104085076, LOC104100776, LOC104088994, LOC104110713, LOC104089509, LOC104115672, LOC104096852, LOC104108649, LOC104099976, LOC104085160,
LOC104099690, LOC104092061, LOC104112060, LOC104109015, LOC104113818, LOC104111219, LOC104097979, LOC104104608, LOC104103628, LOC104095657, LOC104099670, LOC104099342, LOC104103447, LOC104088596, LOC104121568, LOC104091169, LOC104088827, LOC104091535, LOC104107318, LOC104101294, LOC104090855, LOC104107079, LOC104085635, LOC104094047, LOC104097579,
LOC104100473, LOC104100540, LOC104097394, LOC104090505, LOC104090674, LOC104104400, LOC104112446, LOC104108953, LOC104089146, LOC104092589, LOC104121110, LOC104099843, LOC104112735, LOC104119292, LOC104114118, LOC104107721, LOC104087976, LOC104092606, LOC104086690, LOC104112415, TRNAK-CUU, LOC104086020, LOC104085005, LOC104104680, LOC104109913,
LOC104100135, LOC104096681, LOC104113653, LOC104120865, LOC104120030, LOC104105605, LOC104111015, LOC104097477, LOC104118045, LOC104085532, LOC104105909, LOC104086770, LOC104107881, LOC104091988, LOC104104752, LOC104114130, LOC104085474, LOC104097385, LOC104091255, LOC104105374, LOC104110646, LOC104104751, LOC104085224, LOC104101365, LOC104093893,
LOC104092556, LOC104094777, LOC104115427, LOC104092132, LOC104106571, LOC104106357, LOC104116122, LOC104118182, LOC104108066, LOC104095034, LOC104105076, LOC104097875, LOC104093116, LOC104119192, LOC104097700, LOC104085462, LOC104103188, LOC104097773, LOC104112563, LOC104107836, LOC104107308, LOC104096492, LOC104091310, LOC104104431, LOC104090647,
LOC104109762, LOC104090835, LOC104118354, LOC104094933, LOC104099610, LOC104092250, LOC104095871, LOC104115056, LOC104088878, LOC104101472, LOC104120805, LOC104104927, LOC104089661, LOC104090223, LOC104112134, LOC104089613, LOC104115213, LOC104094111, LOC104096603, LOC104112607, LOC104116634, LOC104088204, LOC104119182, LOC104117719, LOC104113866,
LOC104101051, LOC104101190, LOC104097984, LOC104095366, LOC104119592, LOC104119467, LOC104095226, LOC104086672, LOC104088835, LOC104110198, LOC104085383, LOC104104669, LOC104110433, LOC104092632, LOC104109060, LOC104107726, LOC104118803, LOC104119347, LOC104110970, LOC104095687, LOC104106011, LOC104113870, LOC104118307, LOC104085471, LOC104096331,
LOC104105004, LOC104092783, LOC104106686, LOC104112209, LOC104112822, LOC104093096, LOC104107027, LOC104102024, LOC104120090, LOC104111782, LOC104091629, LOC104089927, LOC104105377, LOC104115898, LOC104102133, LOC104120835, LOC104086151, LOC104120978, LOC104098815, LOC104101187, LOC104117555, LOC104097575, LOC104113201, LOC104089953, LOC104090611,
LOC104107688, LOC104087208, LOC104107076, LOC104106629, LOC104111272, LOC104085100, LOC104089507, LOC104099874, LOC104095610, LOC104103109, LOC104120785, LOC104110301, LOC104088938, LOC104112193, LOC104092381, LOC104106496, LOC104104410, LOC104100369, LOC104087484, LOC104088263, LOC104099057, LOC104092970, LOC104086397, LOC104093861, LOC104095723,
LOC104089452, LOC104091242, LOC104102490, LOC104094530, LOC104108796, LOC104094339, LOC104113270, LOC104108548, LOC104114446, LOC104099263, LOC104113139, LOC104099482, LOC104106963, LOC104100819, LOC104101817, LOC104107642, LOC104111201, LOC104086074, LOC104111302, LOC104120979, LOC104117373, LOC104121434, LOC104115284, LOC104085406, LOC104120460,
LOC104111769, LOC104108149, LOC104095760, LOC104115647, LOC104087431, LOC104096081, LOC104101780, LOC104090584, LOC104099781, LOC104116433, LOC104103124, LOC104109359, LOC104108942, LOC104115886, LOC104104717, LOC104104794, LOC104114924, LOC104108248, LOC104091234, LOC104110805, LOC104093794, LOC104090328, LOC104086558, LOC104119254, LOC104105545,
LOC104120392, LOC104092861, LOC104108594, LOC104097451, LOC104097117, LOC104100490, LOC104099430, LOC104114989, LOC104085387, LOC104097129, LOC104101462, LOC104090471, LOC104091042, LOC104084759, LOC104110665, LOC104100643, LOC104105758, LOC104091565, LOC104110486, LOC104099814, LOC104098102, LOC104117372, LOC104119771, LOC104107847, LOC104097677,
LOC104096132, LOC104106985, LOC104102591, LOC104105960, LOC104103773, LOC104095967, LOC104090897, LOC104093685, LOC104096679, LOC104104916, LOC104120284, LOC104117734, LOC104090761, LOC104112441, LOC104106986, LOC104091896, LOC104093782, LOC104108403, LOC104120324, LOC104118135, LOC104100652, LOC104101034, LOC104117997, LOC104106714, LOC104098767,
LOC104098596, LOC104112050, LOC104101876, LOC104092128, LOC104094757, LOC104085380, LOC104086650, LOC104110888, LOC104100047, LOC104105995, LOC104094425, LOC104098359, LOC104120043, LOC104101150, LOC104101694, LOC104120830, LOC104100196, LOC104114574, LOC104096002, LOC104110503, LOC104090811, LOC104101922, LOC104121210, LOC104093600, LOC104110606,
LOC104087428, LOC104085326, LOC104100631, LOC104093953, LOC104110186, LOC104119944, LOC104087160, LOC104110195, LOC104118928, LOC104092701, LOC104095825, LOC104111400, LOC104087542, LOC104112461, LOC104088713, LOC104085392, LOC104116425, LOC104108855, LOC104104545, LOC104108517, LOC104118344, LOC104090235, LOC104111229, TRNAN-AUU, LOC104111803,
LOC104088045, LOC104096967, LOC104117468, LOC104095844, LOC104101904, LOC104096589, LOC104102976, LOC104086733, LOC104106937, LOC104109488, LOC104089218, LOC104085744, LOC104116194, LOC104087048, LOC104105504, LOC104099120, LOC104093359, LOC104110466, LOC104105064, LOC104112818, LOC104093454, LOC104084662, LOC104116901, LOC104091537, LOC104105591,
LOC104090316, LOC104084807, LOC104093437, LOC104101827, LOC104111050, LOC104089432, LOC104113153, LOC104091585, LOC104116377, LOC104105204, LOC104111211, LOC104104251, LOC104102761, LOC104092450, LOC104115156, LOC104101204, LOC104100215, LOC104111182, LOC104120397, LOC104095360, LOC104106873, LOC104099913, LOC104107773, LOC104094855, LOC104095060,
LOC104099698, LOC104088880, LOC104111005, LOC104110761, LOC104116094, LOC104111845, LOC104085952, LOC104092380, LOC104106875, LOC104098627, LOC104105061, LOC104089193, LOC104121380, LOC104103645, LOC104120294, LOC104088372, LOC104086688, LOC104106601, LOC104099585, LOC104115519, LOC104117747, LOC104114627, LOC104115411, LOC104092020, LOC104109963,
LOC104093837, LOC104120047, LOC104091036, LOC104090780, LOC104088989, LOC104086015, LOC104117430, LOC104108120, LOC104113642, LOC104103918, LOC104113036, LOC104091840, LOC104088861, LOC104095273, LOC104121121, LOC104086225, LOC104110114, LOC104102677, LOC104115164, LOC104120943, LOC104106243, LOC104088105, LOC104106608, LOC104101759, LOC104091345,
LOC104098807, LOC104119770, LOC104117763, LOC104085249, LOC104115180, LOC104112566, LOC104101165, LOC104092369, LOC104111888, LOC104094490, LOC104102479, LOC104111220, LOC104119814, LOC104120552, TRNAP-AGG, LOC104087265, LOC104106540, LOC104111136, LOC104112816, LOC104097341, LOC104121000, LOC104094686, LOC104101793, LOC104084682, LOC104098633,
LOC104102869, LOC104105979, LOC104091677, LOC104103416, LOC104101640, LOC104093126, LOC104114745, LOC104100339, LOC104096907, LOC104121508, LOC104094035, LOC104089086, LOC104098861, LOC104098594, LOC104117109, LOC104116630, LOC104091296, LOC104084911, LOC104113646, LOC104087890, LOC104091869, LOC104099464, LOC104117025, LOC104096371, LOC104106353,
LOC104110133, LOC104093576, LOC104117848, LOC104112270, LOC104097138, LOC104106277, LOC104100928, LOC104117891, LOC104085876, LOC104112265, LOC104115595, LOC104121056, LOC104090364, LOC104099864, LOC104110120, LOC104114345, LOC104112938, LOC104110939, LOC104117869, LOC104092013, LOC104098791, LOC104106300, LOC104086134, LOC104101121, LOC104113037,
LOC104093184, LOC104113010, LOC104097342, LOC104107075, LOC104111765, LOC104084934, LOC104092014, LOC104084846, LOC104107519, LOC104106337, LOC104109097, LOC104115252, LOC104103962, LOC104118811, LOC104095771, LOC104103737, LOC104095629, LOC104104942, LOC104114762, LOC104086918, LOC104094168, LOC104100352, LOC104108964, LOC104099834, LOC104112173,
LOC104101761, LOC104120834, LOC104121505, LOC104116744, LOC104084526, LOC104093971, LOC104117817, LOC104118142, LOC104093898, LOC104097175, LOC104106267, LOC104120136, LOC104101436, LOC104120530, LOC104096292, LOC104098649, LOC104116880, LOC104107902, LOC104092871, LOC104101735, LOC104110025, LOC104099528, LOC104096633, LOC104120945, LOC104095697,
LOC104097003, LOC104118568, LOC104111857, LOC104116761, LOC104086865, LOC104098285, LOC104108949, LOC104087071, LOC104108264, LOC104086687, LOC104084811, LOC104100296, LOC104084620, LOC104104312, LOC104091693, LOC104103943, LOC104114689, LOC104092481, LOC104113099, LOC104120445, LOC104115313, LOC104098200, LOC104111421, LOC104116489, LOC104111106,
LOC104104657, LOC104100803, LOC104098641, LOC104091946, LOC104114658, LOC104091668, LOC104095353, LOC104095625, LOC104090495, LOC104104656, LOC104104676, LOC104101760, LOC104095596, LOC104109262, LOC104088248, LOC104114198, LOC104118452, LOC104096414, LOC104104116, LOC104119544, LOC104106474, LOC104104578, LOC104092526, LOC104113258, LOC104114669,
LOC104120268, LOC104106428, LOC104109912, LOC104110421, LOC104110959, LOC104107848, LOC104094529, LOC104121093, LOC104113710, LOC104092798, LOC104114793, LOC104088896, LOC104115788, TRNAV-CAC, LOC104089819, LOC104100055, LOC104114789, LOC104107669, LOC104092847, LOC104107375, LOC104114932, LOC104103694, LOC104121043, LOC104117359, LOC104098696,
LOC104104340, LOC104104287, LOC104115491, LOC104104867, LOC104107591, LOC104091674, LOC104084550, LOC104105269, LOC104096785, LOC104099580, LOC104115057, LOC104090628, LOC104096431, LOC104104170, LOC104108252, LOC104105625, LOC104088000, LOC104101149, LOC104107633, LOC104109159, LOC104101493, LOC104094397, LOC104098848, LOC104099803, LOC104086460,
LOC104117614, LOC104093434, LOC104101324, LOC104119271, LOC104113181, LOC104119567, LOC104092925, LOC104114588, LOC104088685, LOC104100340, LOC104091735, LOC104115771, LOC104111826, LOC104109483, LOC104119753, LOC104102694, LOC104086350, LOC104095847, LOC104115758, LOC104118162, LOC104108086, LOC104085964, LOC104095320, LOC104093762, LOC104119217,
LOC104106904, LOC104097595, LOC104101711, LOC104092339, LOC104105805, LOC104098757, LOC104084438, LOC104089053, LOC104118675, LOC104109831, LOC104114293, LOC104119289, LOC104089716, LOC104107048, LOC104085018, LOC104113567, LOC104110735, LOC104115473, LOC104102683, LOC104099833, LOC104111411, LOC104121497, LOC104115060, LOC104115575, LOC104103910,
LOC104096730, LOC104109291, LOC104096622, LOC104097684, LOC104118975, LOC104104641, LOC104115201, LOC104111291, LOC104106612, LOC104102977, LOC104092475, LOC104102211, LOC104095186, LOC104120235, LOC104116503, LOC104092288, LOC104095549, LOC104086507, LOC104088072, LOC104094077, LOC104087607, LOC104097192, LOC104085087, LOC104108052, LOC104096610,
LOC104087284, LOC104118591, LOC104098332, LOC104114868, LOC104100992, LOC104113768, LOC104109656, LOC104113607, LOC104118658, LOC104114699, LOC104118179, LOC104120395, LOC104085735, LOC104104577, LOC104111166, LOC104100417, LOC104085593, LOC104087707, LOC104096152, LOC104094014, LOC104107474, LOC104098965, LOC104092518, LOC104084839, LOC104115585,
LOC104089375, LOC104093220, LOC104094587, LOC104115847, LOC104085399, LOC104115703, LOC104085434, LOC104103047, LOC104090151, LOC104094183, LOC104112510, LOC104090750, LOC104085320, LOC104090267, LOC104094286, LOC104084772, LOC104102784, LOC104103355, LOC104114085, LOC104098156, LOC104121674, LOC104092520, LOC104098742, LOC104114007, LOC104096230,
LOC104099553, LOC104089605, LOC104119024, LOC104087792, LOC104092971, LOC104092896, LOC104094440, LOC104119198, LOC104095710, LOC104089321, LOC104116190, LOC104121539, LOC104114929, LOC104113916, rpl22, LOC104089413, LOC104091650, LOC104100264, LOC104090801, LOC104097348, LOC104095015, LOC104098401, LOC104105249, LOC104111121, LOC104117208,
LOC104103315, LOC104109146, LOC104098656, LOC104097034, LOC104099498, TRNAE-UUC, LOC104109804, LOC104084815, LOC104093450, LOC104106512, LOC104098259, LOC104091207, LOC104090899, LOC104109442, LOC104111537, LOC104120921, LOC104110758, LOC104116354, LOC104119574, LOC104107701, LOC104091397, LOC104088243, LOC104093457, LOC104086807, LOC104120108,
LOC104104827, LOC104104908, LOC104113200, LOC104109680, rps2, LOC104092207, LOC104087938, LOC104096574, LOC104120665, LOC104102945, LOC104084797, LOC104095275, LOC104116011, LOC104111023, LOC104108197, LOC104085555, LOC104120016, LOC104117069, LOC104111375, LOC104108913, LOC104089601, LOC104097763, LOC104095791, LOC104097697, LOC104101208,
LOC104096380, LOC104096216, LOC104118077, LOC104093503, LOC104097556, LOC104094196, LOC104114020, LOC104101591, LOC104088833, LOC104091957, LOC104105879, LOC104096526, LOC104118450, LOC104121309, LOC104111830, LOC104092156, LOC104110756, LOC104107471, LOC104112921, LOC104106588, LOC104121467, LOC104121502, LOC104096283, LOC104117195, LOC104092447,
LOC104102891, LOC104118003, LOC104095348, LOC104118923, LOC104104161, LOC104104982, LOC104106857, LOC104097124, LOC104089709, LOC104085260, LOC104119458, LOC104102469, LOC104119792, LOC104087899, LOC104095357, LOC104120107, LOC104092411, LOC104087526, LOC104111619, LOC104116919, LOC104116808, LOC104109096, LOC104114883, LOC104103973, LOC104116871,
LOC104097798, LOC104117307, LOC104120958, LOC104092649, LOC104106974, LOC104084516, LOC104117749, LOC104095683, LOC104113174, LOC104087746, LOC104120000, LOC104112648, LOC104119902, LOC104100332, LOC104108532, LOC104091072, LOC104096510, LOC104097213, LOC104085745, LOC104105326, LOC104101836, LOC104120111, LOC104104203, LOC104113705, LOC104104562,
LOC104088813, LOC104107438, LOC104085145, LOC104103703, LOC104092993, LOC104109070, LOC104096125, LOC104111976, LOC104118669, TRNAI-AAU, TRNAC-GCA, LOC104102424, LOC104089784, LOC104115695, LOC104114376, LOC104099378, LOC104120738, LOC104105268, LOC104089998, LOC104110178, LOC104089153, LOC104118073, LOC104098082, LOC104092802, LOC104120545,
LOC104100165, LOC104115504, LOC104105279, LOC104092656, LOC104107860, LOC104091798, LOC104110393, LOC104111756, LOC104118972, LOC104120689, LOC104113874, TRNAL-CAG, LOC104113264, LOC104103988, LOC104119278, LOC104119500, LOC104092763, LOC104099024, LOC104095969, LOC104115230, LOC104102011, LOC104113202, LOC104088282, LOC104093372, LOC104107345,
LOC104115719, LOC104115134, LOC104088805, LOC104087394, LOC104102954, LOC104113912, LOC104111347, LOC104120962, LOC104116484, LOC104095560, LOC104086898, LOC104104627, LOC104096818, LOC104110413, LOC104119180, LOC104084695, LOC104104746, LOC104097134, LOC104089963, LOC104090307, LOC104109628, LOC104088435, LOC104118233, LOC104101350, LOC104089150,
LOC104100758, LOC104114647, LOC104110983, LOC104094499, LOC104100248, LOC104086369, LOC104115073, LOC104110389, LOC104120773, LOC104109672, LOC104107638, LOC104117408, LOC104093647, LOC104105899, LOC104114174, LOC104096620, LOC104094511, LOC104095278, LOC104118852, LOC104117153, LOC104094567, LOC104110787, LOC104084948, LOC104104341, LOC104108478,
LOC104094487, LOC104091836, LOC104091754, LOC104111692, LOC104090799, LOC104096724, LOC104098119, LOC104107459, LOC104112040, LOC104093419, LOC104115946, LOC104118410, LOC104117199, LOC104102428, LOC104119257, LOC104100934, LOC104109080, LOC104092176, LOC104101881, LOC104093644, LOC104110701, LOC104108766, LOC104111142, LOC104093375, LOC104117801,
LOC104103986, LOC104099306, LOC104086666, LOC104087095, LOC104106340, LOC104120753, LOC104114047, LOC104098011, LOC104120583, LOC104087862, LOC104086623, LOC104102628, LOC104108954, LOC104105902, LOC104090061, LOC104088751, LOC104111592, LOC104095727, LOC104088157, LOC104086793, LOC104107524, LOC104103716, LOC104115061, LOC104111901, LOC104113915,
LOC104100591, LOC104104528, LOC104110282, LOC104108960, LOC104107255, LOC104121187, LOC104106242, LOC104103515, LOC104110228, LOC104107314, LOC104088090, LOC104101266, LOC104117197, LOC104118845, LOC104090007, LOC104105136, LOC104092813, LOC104105742, LOC104118422, LOC104105619, LOC104099662, LOC104114510, LOC104116632, LOC104087708, LOC104105059,
LOC104094217, LOC104095182, LOC104109629, LOC104106186, LOC104088652, LOC104118074, LOC104092111, LOC104111658, LOC104113547, LOC104119059, LOC104091442, LOC104100517, LOC104087140, LOC104107349, LOC104110030, LOC104098278, LOC104094563, LOC104099318, LOC104099042, LOC104084962, LOC104098033, LOC104086284, LOC104095232, LOC104106790, LOC104118312,
LOC104088569, LOC104119945, LOC104110822, LOC104120871, LOC104112750, LOC104119267, LOC104109856, LOC104110311, LOC104117077, LOC104113123, LOC104108641, LOC104093731, LOC104096923, LOC104112624, LOC104114115, LOC104087780, LOC104115382, LOC104098348, LOC104095084, LOC104111580, LOC104092247, LOC104102217, LOC104107441, LOC104101685, LOC104113180,
LOC104113189, LOC104120601, LOC104102514, LOC104121307, LOC104117443, LOC104088454, LOC104110322, LOC104106466, LOC104107722, LOC104087240, LOC104113385, LOC104095837, LOC104088259, LOC104116623, LOC104101586, LOC104118575, LOC104094044, LOC104097033, LOC104102419, LOC104119859, LOC104119918, LOC104097851, LOC104120192, LOC104103883, LOC104087090,
LOC104089001, LOC104100189, LOC104096351, LOC104119892, LOC104094274, LOC104099412, LOC104112653, LOC104085470, LOC104120149, LOC104102203, LOC104119306, LOC104088544, LOC104105635, LOC104089635, LOC104105964, LOC104118638, LOC104116180, LOC104104774, LOC104088318, LOC104114447, LOC104120356, LOC104116289, TRNAV-UAC, LOC104110727, LOC104087445,
LOC104104650, initiation, LOC104086245, LOC104105975, LOC104116292, LOC104101367, LOC104092921, LOC104109978, LOC104097573, LOC104094839, LOC104098642, LOC104107418, LOC104119049, LOC104087558, LOC104091469, LOC104111171, LOC104091210, LOC104087822, LOC104100436, LOC104097004, LOC104111330, LOC104104850, LOC104117221, LOC104117965, LOC104093993,
LOC104100779, LOC104088232, LOC104084920, LOC104111008, LOC104087866, LOC104104257, LOC104117765, LOC104094255, LOC104115429, LOC104093728, LOC104091291, LOC104119991, LOC104096460, LOC104091220, LOC104088572, LOC104107390, LOC104116416, LOC104105107, LOC104104599, LOC104096078, LOC104109971, LOC104116381, LOC104118713, LOC104117698, LOC104106488
